3-deoxy-D-manno-octulosonate biosynthesis in Paenirhizobium selenitireducens ATCC BAA-1503

Class: Carbohydrate biosynthesis. Proteins placed by automatic annotation (unreviewed entries).

Sub-pathway: 3-deoxy-D-manno-octulosonate from D-ribulose 5-phosphate
Step 2 of 3: 3-deoxy-8-phosphooctulonate synthase (EC 2.5.1.55). Genes: kdsA (RHIZ70_2320, A0A376AFM1)
  D-arabinose 5-phosphate + phosphoenolpyruvate + H2O = 3-deoxy-alpha-D-manno-2-octulosonate-8-phosphate + phosphate [RHEA:14053]
